A KEGG organism pathway
Organism: Actinomadura citrea (Prokaryotes > Bacteria > Actinomycetota > Actinomadura)
The steps and any description are KEGG's general ones. This genome's genes are matched to them by orthology.

## Reactions
- Validoxylamine A 7'-phosphate => Validoxylamine A. Validoxylamine A 7'-phosphate + H2O <=> Validoxylamine A + Orthophosphate (R11240, EC 3.1.3.101). Catalysed by validoxylamine A 7'-phosphate phosphatase: OG979_24265.
- D-Glucose 1-phosphate => dTDP-glucose. dTTP + D-Glucose 1-phosphate <=> Diphosphate + dTDP-glucose (R02328, EC 2.7.7.24). Catalysed by glucose-1-phosphate thymidylyltransferase: OG979_40660.
- dTDP-glucose => dTDP-4-oxo-6-deoxy-D-glucose. dTDP-glucose <=> dTDP-4-oxo-6-deoxy-D-glucose + H2O (R06513, EC 4.2.1.46). Catalysed by dTDP-glucose 4,6-dehydratase: rfbB (OG979_40410), rfbB (OG979_40560).

## Compounds on the reference map, across all species
D-Glucose 1-phosphate; dTDP-glucose; dTDP-4-amino-4,6-dideoxy-D-glucose; Acarbose; dTDP-4-oxo-6-deoxy-D-glucose; Validamycin A; 2-epi-5-epi-Valiolone; 2-epi-5-epi-Valiolone 7-phosphate; 5-epi-Valiolone 7-phosphate; 5-epi-Valiolone; 2-Keto-5-epi-valiolone; Valienone; Valienone 7-phosphate; Salbostatin; Cetoniacytone A; Validoxylamine A; alpha-D-Sedoheptulopyranose 7-phosphate; Acarbose 7IV-phosphate; 5-epi-Valiolol 7-phosphate; 1-epi-Valienol 7-phosphate; 1,7-Diphospho-1-epi-valienol; NDP-1-epi-valienol 7-phosphate; dTDP-acarviose-7-phosphate; 1-epi-Valienol 1-phosphate; NDP-1-epi-valienol; Salbostatin 6'-phosphate; Validamine 7-phosphate; Validone 7-phosphate; Validoxylamine A 7'-phosphate; 2-Amino-5-epi-valiolone; 2-Aminovalienone; Cetoniacytone B; Validamycin B; Valienol 1-phosphate; GDP-valienol; Valienol 7-phosphate

The pathway described above: Acarbose and validamycin biosynthesis - Actinomadura citrea
KEGG pathway acir00525
Class: Metabolism > Biosynthesis of other secondary metabolites

## Related pathways
- Pentose phosphate pathway; Amino sugar and nucleotide sugar metabolism
